# Estrogen signaling pathway - Carlito syrichta (Philippine tarsier)
KEGG pathway csyr04915
Organism: Carlito syrichta (Philippine tarsier) (Eukaryotes > Animals > Mammals > Primates)
Projected from a reference pathway through KEGG orthologs, so not all of it need apply to this organism.
Class: Organismal Systems > Endocrine system

Estrogens are steroid hormones that regulate a plethora of physiological processes in mammals, including reproduction, cardiovascular protection, bone integrity, cellular homeostasis, and behavior. Estrogen mediates its cellular actions through two signaling pathways classified as "nuclear-initiated steroid signaling" and "membrane-initiated steroid signaling". In the "nuclear" pathway, estrogen binds either ERalpha or ERbeta, which in turn translocates to the nucleus, binds DNA at ERE elements and activates the expression of ERE-dependent genes. In "membrane" pathway, Estrogen can exert its actions through a subpopulation of ER at the plasma membrane (mER) or novel G-protein coupled E2 receptors (GPER). Upon activation of these receptors various signaling pathways (i.e. Ca2+, cAMP, protein kinase cascades) are rapidly activated and ultimately influence downstream transcription factors.

Interactions and regulation (reference wiring, genes placed by orthology)
* Estradiol-17beta binds ESR1/ESR2.
* Estradiol-17beta activates GPER1.
* GPER1 activates 103251768 [GNAS]/103255823 [GNAS].
* 103251768 [GNAS]/103255823 [GNAS] activates SRC and ADCY2 group (ADCY2, ADCY3, ADCY4, ADCY5, ADCY6, ADCY7, ADCY8, ADCY9).
* SRC activates MMP2/MMP9.
* MMP2/MMP9 activates HBEGF.
* HBEGF activates HBEGF.
* HBEGF activates EGFR.
* EGFR activates SHC1/SHC3/SHC4 and PIK3CD group (PIK3CD, PIK3CA, PIK3CB, PIK3R1, PIK3R3).
* SHC1/SHC3/SHC4 activates GRB2.
* GRB2 activates SOS1/SOS2.
* SOS1/SOS2 activates HRAS/KRAS/NRAS.
* HRAS/KRAS/NRAS activates RAF1.
* RAF1 activates MAP2K1/103251709 [MAP2K2].
* MAP2K1/103251709 [MAP2K2] activates MAPK1/MAPK3.
* MAPK1/MAPK3 activates ESR1/ESR2 and CREB1 group (CREB1, ATF2, ATF4, CREB3L3, CREB3L4, CREB3L1, CREB3, CREB3L2, CREB5, ATF6B) by phosphorylation.
* ESR1/ESR2 binds FOS/JUN/103260226 [SP1].
* PIK3CD group indirectly activates AKT1/AKT2/103254239 [AKT].
* ADCY2 group activates 3',5'-Cyclic AMP.
* 3',5'-Cyclic AMP activates PRKACB/PRKACA.
* PRKACB/PRKACA inhibits RAF1.
* The complex of NCOA1/NCOA2/NCOA3 + ESR1/ESR2 induces expression of BCL2, EBAG9, KRT17 group (KRT17, KRT16, KRT14, KRT19, KRT15, KRT13, KRT36, KRT35, KRT32, KRT9, KRT38, KRT24, KRT25, KRT26, KRT27, KRT10, KRT12, KRT20, KRT23, KRT39, KRT40, 103272912 [KRT1], 103274503 [KRT1], 103274505 [KRT1], 103274515 [KRT1], 103274516 [KRT1], 103258105 [KRT1]) and GREB1.
* The complex of NCOA1/NCOA2/NCOA3 + ESR1/ESR2 induces expression of RARA.
* POMC activates OPRM1.
* OPRM1 activates GNAI3 group (GNAI3, GNAI2, GNAI1, GNAO1).
* GNAI3 group activates KCNJ3 group (KCNJ3, KCNJ6, KCNJ9, KCNJ5).
* 4-Aminobutanoate activates GABBR2/GABBR1.
* GABBR2/GABBR1 activates GNAI3 group.
* 103269071 [GRM1] activates 103258399 [GNAQ].
* 103258399 [GNAQ] activates PLCB4 group (PLCB4, PLCB1, PLCB2, PLCB3).
* PLCB4 group activates Diacylglycerol and D-myo-Inositol 1,4,5-trisphosphate.
* D-myo-Inositol 1,4,5-trisphosphate activates ITPR2/ITPR3/103256992 [ITPR1].
* Diacylglycerol activates PRKCD.
* PRKCD activates ADCY2 group.
* PRKACB/PRKACA inhibits KCNJ3 group.
* PRKACB/PRKACA activates CREB1 group by phosphorylation.
* Calcium cation activates CALML4 group (CALML4, CALML6, 103250483 [CALM], 103255950 [CALM], 103257967 [CALM], 103252808 [CALM], 103261438 [CALM], 103268605 [CALM]).
* CALML4 group activates NOS3.
* NOS3 activates Nitric oxide.
* Nitric oxide activates CREB1 group.
* Estradiol-17beta activates ESR1/ESR2.
* ESR1/ESR2 activates SRC.
* SRC activates PIK3CD group and HRAS/KRAS/NRAS.
* AKT1/AKT2/103254239 [AKT] activates NOS3.

Genes
* ESR1 (103267361): estrogen receptor isoform X1 [K08550]
* ESR2 (103265664): estrogen receptor beta isoform X1 [K08551]
* HSP90AB1 (103271234): heat shock protein HSP 90-beta isoform X2 [K04079]
* HSP90AA1 (103266451): heat shock protein HSP 90-alpha [K04079]
* HSP90B1 (103266484): endoplasmin isoform X2 [K09487]
* FKBP4 (103255233): peptidyl-prolyl cis-trans isomerase FKBP4 [K09571; EC 5.2.1.8]
* FKBP5 (103276145): peptidyl-prolyl cis-trans isomerase FKBP5 [K09571; EC 5.2.1.8]
* 103260333: LOW QUALITY PROTEIN: heat shock 70 kDa protein II-like [K03283]
* HSPA6 (103256412): heat shock 70 kDa protein 6 [K03283]
* 103271292: LOW QUALITY PROTEIN: heat shock 70 kDa protein 1-like [K03283]
* 103275796: heat shock cognate 71 kDa protein isoform X2 [K03283]
* 103258643: heat shock 70 kDa protein 1-like [K03283]
* 103258654: LOW QUALITY PROTEIN: heat shock 70 kDa protein 1-like [K03283]
* NCOA1 (103262640): nuclear receptor coactivator 1 isoform X3 [K09101; EC 2.3.1.48]
* NCOA2 (103272916): nuclear receptor coactivator 2 isoform X6 [K11255]
* NCOA3 (103258627): nuclear receptor coactivator 3 isoform X2 [K11256; EC 2.3.1.48]
* BCL2 (103274703): apoptosis regulator Bcl-2 [K02161]
* EBAG9 (103250318): receptor-binding cancer antigen expressed on SiSo cells isoform X1 [K22455]
* 103272912: keratin, type I cytoskeletal 18 [K07604]
* KRT17 (103274493): keratin, type I cytoskeletal 17 isoform X2 [K07604]
* KRT16 (103274494): keratin, type I cytoskeletal 16 [K07604]
* KRT14 (103274495): keratin, type I cytoskeletal 14 [K07604]
* KRT19 (103274496): keratin, type I cytoskeletal 19 isoform X1 [K07604]
* KRT15 (103274497): keratin, type I cytoskeletal 15 isoform X2 [K07604]
* KRT13 (103274499): keratin, type I cytoskeletal 13 isoform X1 [K07604]
* KRT36 (103274500): keratin, type I cuticular Ha6 [K07604]
* KRT35 (103274501): keratin, type I cuticular Ha5 [K07604]
* KRT32 (103274502): keratin, type I cuticular Ha2 [K07604]
* 103274503: keratin, type I cuticular Ha1 isoform X1 [K07604]
* 103274505: keratin, type I cuticular Ha3-I-like [K07604]
* KRT9 (103274513): keratin, type I cytoskeletal 9 [K07604]
* KRT38 (103274514): keratin, type I cuticular Ha8 [K07604]
* 103274515: keratin, type I cuticular Ha7-like [K07604]
* 103274516: keratin, type I cuticular Ha7-like [K07604]
* KRT24 (103258101): keratin, type I cytoskeletal 24 [K07604]
* KRT25 (103258102): keratin, type I cytoskeletal 25 [K07604]
* KRT26 (103258103): keratin, type I cytoskeletal 26 [K07604]
* KRT27 (103258104): keratin, type I cytoskeletal 27 [K07604]
* 103258105: keratin, type I cytoskeletal 28 [K07604]
* KRT10 (103258106): keratin, type I cytoskeletal 10 [K07604]
* KRT12 (103258107): keratin, type I cytoskeletal 12 [K07604]
* KRT20 (103258108): keratin, type I cytoskeletal 20 [K07604]
* KRT23 (103258109): keratin, type I cytoskeletal 23 [K07604]
* KRT39 (103258110): keratin, type I cytoskeletal 39 [K07604]
* KRT40 (103258112): keratin, type I cytoskeletal 40 [K07604]
* GREB1 (103251978): protein GREB1 [K27477]
* RARA (103269466): retinoic acid receptor alpha isoform X1 [K08527]
* FOS (103266527): proto-oncogene c-Fos [K04379]
* JUN (103274529): transcription factor AP-1 [K04448]
* 103260226: transcription factor Sp1 [K04684]
* GPER1 (103255740): G-protein coupled estrogen receptor 1 [K04246]
* 103251768: neuroendocrine secretory protein 55 [K04632]
* 103255823: guanine nucleotide-binding protein G(s) subunit alpha isoform X1 [K04632]
* SRC (103273857): proto-oncogene tyrosine-protein kinase Src [K05704; EC 2.7.10.2]
* MMP2 (103272469): 72 kDa type IV collagenase [K01398; EC 3.4.24.24]
* MMP9 (103260266): matrix metalloproteinase-9 [K01403; EC 3.4.24.35]
* HBEGF (103258463): proheparin-binding EGF-like growth factor [K08523]
* ADCY2 (103252919): adenylate cyclase type 2 [K08042; EC 4.6.1.1]
* ADCY3 (103262642): adenylate cyclase type 3 [K08043; EC 4.6.1.1]
* ADCY4 (103272228): adenylate cyclase type 4 [K08044; EC 4.6.1.1]
* ADCY5 (103254816): adenylate cyclase type 5 [K08045; EC 4.6.1.1]
* ADCY6 (103273462): adenylate cyclase type 6 [K08046; EC 4.6.1.1]
* ADCY7 (103259338): adenylate cyclase type 7 [K08047; EC 4.6.1.1]
* ADCY8 (103267869): adenylate cyclase type 8 [K08048; EC 4.6.1.1]
* ADCY9 (103273680): adenylate cyclase type 9 [K08049; EC 4.6.1.1]
* PRKACB (103253311): cAMP-dependent protein kinase catalytic subunit beta isoform X2 [K04345; EC 2.7.11.11]
* PRKACA (103266092): cAMP-dependent protein kinase catalytic subunit alpha [K04345; EC 2.7.11.11]
* CREB1 (103252293): cyclic AMP-responsive element-binding protein 1 isoform X1 [K05870]
* ATF2 (103264952): cyclic AMP-dependent transcription factor ATF-2 isoform X1 [K04450]
* ATF4 (103267309): cyclic AMP-dependent transcription factor ATF-4 isoform X2 [K04374]
* CREB3L3 (103249547): LOW QUALITY PROTEIN: cyclic AMP-responsive element-binding protein 3-like protein 3 [K09048]
* CREB3L4 (103252136): cyclic AMP-responsive element-binding protein 3-like protein 4 [K09048]
* CREB3L1 (103263755): cyclic AMP-responsive element-binding protein 3-like protein 1 [K09048]
* CREB3 (103265465): cyclic AMP-responsive element-binding protein 3 isoform X1 [K09048]
* CREB3L2 (103257302): cyclic AMP-responsive element-binding protein 3-like protein 2 [K09048]
* CREB5 (103273492): cyclic AMP-responsive element-binding protein 5 isoform X2 [K09047]
* ATF6B (103271306): cyclic AMP-dependent transcription factor ATF-6 beta isoform X3 [K09049]
* EGFR (103268107): epidermal growth factor receptor [K04361; EC 2.7.10.1]
* SHC1 (103249998): SHC-transforming protein 1 isoform X1 [K06279]
* SHC3 (103257751): SHC-transforming protein 3 [K17448]
* SHC4 (103272388): SHC-transforming protein 4 [K17449]
* GRB2 (103275922): growth factor receptor-bound protein 2 isoform X1 [K04364]
* SOS1 (103270607): son of sevenless homolog 1 isoform X1 [K03099]
* SOS2 (103276422): son of sevenless homolog 2 isoform X2 [K03099]
* HRAS (103250130): GTPase HRas isoform X1 [K02833]
* KRAS (103263630): GTPase KRas isoform X2 [K07827]
* NRAS (103259236): GTPase NRas [K07828]
* RAF1 (103263745): RAF proto-oncogene serine/threonine-protein kinase isoform X3 [K04366; EC 2.7.11.1]
* MAP2K1 (103277453): dual specificity mitogen-activated protein kinase kinase 1 [K04368; EC 2.7.12.2]
* 103251709: dual specificity mitogen-activated protein kinase kinase 2 [K04369; EC 2.7.12.2]
* MAPK1 (103265435): mitogen-activated protein kinase 1 isoform X1 [K04371; EC 2.7.11.24]
* MAPK3 (103274188): mitogen-activated protein kinase 3 [K04371; EC 2.7.11.24]
* PIK3CD (103251553): phosphatidylinositol 4,5-bisphosphate 3-kinase catalytic subunit delta isoform isoform X1 [K00922; EC 2.7.1.153]
* PIK3CA (103266233): phosphatidylinositol 4,5-bisphosphate 3-kinase catalytic subunit alpha isoform [K00922; EC 2.7.1.153]
* PIK3CB (103276054): phosphatidylinositol 4,5-bisphosphate 3-kinase catalytic subunit beta isoform isoform X2 [K00922; EC 2.7.1.153]
* PIK3R1 (103262537): phosphatidylinositol 3-kinase regulatory subunit alpha isoform X2 [K02649]
* PIK3R3 (103272136): phosphatidylinositol 3-kinase regulatory subunit gamma isoform X2 [K02649]
* AKT1 (103257728): LOW QUALITY PROTEIN: RAC-alpha serine/threonine-protein kinase [K04456; EC 2.7.11.1]
* 103254239: RAC-gamma serine/threonine-protein kinase [K04456; EC 2.7.11.1]
* AKT2 (103263958): RAC-beta serine/threonine-protein kinase [K04456; EC 2.7.11.1]
* GABBR2 (103255483): gamma-aminobutyric acid type B receptor subunit 2 isoform X2 [K04615]
* GABBR1 (103277075): gamma-aminobutyric acid type B receptor subunit 1 isoform X1 [K04615]
* GNAI3 (103263431): guanine nucleotide-binding protein G(k) subunit alpha [K04630]
* GNAI2 (103255466): guanine nucleotide-binding protein G(i) subunit alpha-2 isoform X1 [K04630]
* GNAI1 (103264772): guanine nucleotide-binding protein G(i) subunit alpha-1 [K04630]
* GNAO1 (103253155): guanine nucleotide-binding protein G(o) subunit alpha [K04534]
* KCNJ3 (103262382): G protein-activated inward rectifier potassium channel 1 isoform X1 [K04997]
* KCNJ6 (103275832): G protein-activated inward rectifier potassium channel 2 [K05000]
* KCNJ9 (103261119): G protein-activated inward rectifier potassium channel 3 [K05002]
* KCNJ5 (103276788): G protein-activated inward rectifier potassium channel 4 [K04999]
* POMC (103262651): pro-opiomelanocortin [K05228]
* OPRM1 (103251814): mu-type opioid receptor isoform X1 [K04215]
* PRKCD (103268097): protein kinase C delta type isoform X1 [K06068; EC 2.7.11.13]
* 103258399: guanine nucleotide-binding protein G(q) subunit alpha [K04634]
* PLCB4 (103261218): 1-phosphatidylinositol 4,5-bisphosphate phosphodiesterase beta-4 isoform X1 [K05858; EC 3.1.4.11]
* PLCB1 (103257479): 1-phosphatidylinositol 4,5-bisphosphate phosphodiesterase beta-1 isoform X1 [K05858; EC 3.1.4.11]
* PLCB2 (103272341): 1-phosphatidylinositol 4,5-bisphosphate phosphodiesterase beta-2 [K05858; EC 3.1.4.11]
* PLCB3 (103275147): 1-phosphatidylinositol 4,5-bisphosphate phosphodiesterase beta-3 [K05858; EC 3.1.4.11]
* 103256992: inositol 1,4,5-triphosphate receptor type 1 [K04958]
* ITPR2 (103261167): inositol 1,4,5-trisphosphate receptor type 2 [K04959]
* ITPR3 (103269243): inositol 1,4,5-trisphosphate receptor type 3 [K04960]
* 103250483: calmodulin-like isoform X3 [K02183]
* 103255950: calmodulin-like [K02183]
* 103257967: calmodulin-like [K02183]
* 103252808: calmodulin isoform X1 [K02183]
* 103261438: calmodulin-like [K02183]
* CALML4 (103264241): LOW QUALITY PROTEIN: calmodulin-like protein 4 [K02183]
* CALML6 (103274844): calmodulin-like protein 6 [K02183]
* 103268605: calmodulin isoform X3 [K02183]
* NOS3 (103275280): nitric oxide synthase, endothelial isoform X1 [K13242; EC 1.14.13.39]
* 103269071: metabotropic glutamate receptor 1 [K04603]

Compounds on the reference map, across all species
Calcium cation; Diacylglycerol; Potassium cation; 4-Aminobutanoate; Nitric oxide; 3',5'-Cyclic AMP; Estradiol-17beta; D-myo-Inositol 1,4,5-trisphosphate

Related pathways
* MAPK signaling pathway; Calcium signaling pathway; PI3K-Akt signaling pathway; Vascular smooth muscle contraction; GABAergic synapse; Ovarian steroidogenesis
